Protoporphyrin-IX biosynthesis in Adhaeribacter rhizoryzae

Class: Porphyrin-containing compound metabolism. Proteins placed by automatic annotation (unreviewed entries).

Sub-pathway: 5-aminolevulinate from L-glutamyl-tRNA(Glu)
Step 1 of 2: glutamyl-tRNA reductase (EC 1.2.1.70). Genes: hemA (F0145_14725, A0A5M6D9U6), hemA (F0145_03815, A0A5M6DM98)
  (S)-4-amino-5-oxopentanoate + tRNA(Glu) + NADP(+) = L-glutamyl-tRNA(Glu) + NADPH + H(+) [RHEA:12344]
Step 2 of 2: glutamate-1-semialdehyde 2,1-aminomutase (EC 5.4.3.8). Genes: hemL (F0145_13935, A0A5M6DEF8)
  (S)-4-amino-5-oxopentanoate = 5-aminolevulinate [RHEA:14265]

Sub-pathway: coproporphyrinogen-III from 5-aminolevulinate
Step 1 of 4: porphobilinogen synthase (EC 4.2.1.24). Genes: hemB (F0145_01235, A0A5M6DTL7)
  2 5-aminolevulinate = porphobilinogen + 2 H2O + H(+) [RHEA:24064]
Step 4 of 4: uroporphyrinogen decarboxylase (EC 4.1.1.37). Genes: hemE (F0145_03445, A0A5M6DQG0)
  uroporphyrinogen III + 4 H(+) = coproporphyrinogen III + 4 CO2 [RHEA:19865]

Sub-pathway: protoporphyrinogen-IX from coproporphyrinogen-III (AdoMet route)
Step 1 of 1: coproporphyrinogen dehydrogenase (EC 1.3.98.3). Genes: hemN (F0145_03820, A0A5M6DQX9)
  coproporphyrinogen III + 2 S-adenosyl-L-methionine = protoporphyrinogen IX + 2 5'-deoxyadenosine + 2 L-methionine + 2 CO2 [RHEA:15425]

Sub-pathway: protoporphyrin-IX from protoporphyrinogen-IX
Step 1 of 1. Genes: F0145_03810 (A0A5M6DRK0)
  protoporphyrinogen IX + 3 A = protoporphyrin IX + 3 AH2 [RHEA:62000]
